L-arginine biosynthesis in Bradyrhizobium hipponense

Class: Amino-acid biosynthesis. Proteins placed by automatic annotation (unreviewed entries).

Sub-pathway: N(2)-acetyl-L-ornithine from L-glutamate
Step 1 of 4: amino-acid N-acetyltransferase (EC 2.3.1.1); glutamate N-acetyltransferase (EC 2.3.1.35). Genes: argJ (FXV83_18325, A0A5S4YWP6)
  L-glutamate + acetyl-CoA = N-acetyl-L-glutamate + CoA + H(+) [RHEA:24292]
  N(2)-acetyl-L-ornithine + L-glutamate = N-acetyl-L-glutamate + L-ornithine [RHEA:15349]
Step 2 of 4: acetylglutamate kinase (EC 2.7.2.8). Genes: argB (FXV83_30160, A0A5S4YH12)
  N-acetyl-L-glutamate + ATP = N-acetyl-L-glutamyl 5-phosphate + ADP [RHEA:14629]
Step 3 of 4: N-acetyl-gamma-glutamyl-phosphate reductase (EC 1.2.1.38). Genes: argC (FXV83_06245, A0A5S4YS46)
  N-acetyl-L-glutamate 5-semialdehyde + phosphate + NADP(+) = N-acetyl-L-glutamyl 5-phosphate + NADPH + H(+) [RHEA:21588]
Step 4 of 4: acetylornithine transaminase (EC 2.6.1.11). Genes: argD (FXV83_22330, A0A5S4YLM3), argD (FXV83_11575, A0A5S4YSP1)
  N(2)-acetyl-L-ornithine + 2-oxoglutarate = N-acetyl-L-glutamate 5-semialdehyde + L-glutamate [RHEA:18049]

Sub-pathway: carbamoyl phosphate from bicarbonate
Step 1 of 1: carbamoyl-phosphate synthase (glutamine-hydrolyzing) (EC 6.3.5.5). Genes: carA (FXV83_11900, A0A5S4YSN0)
  hydrogencarbonate + L-glutamine + 2 ATP + H2O = carbamoyl phosphate + L-glutamate + 2 ADP + phosphate + 2 H(+) [RHEA:18633]
  L-glutamine + H2O = L-glutamate + NH4(+) [RHEA:15889]
Step 1 of 1: carbamoyl-phosphate synthase (glutamine-hydrolyzing) (EC 6.3.5.5); carbamoyl-phosphate synthase (ammonia) (EC 6.3.4.16). Genes: carB (FXV83_11865, A0A5S4YX51)
  hydrogencarbonate + L-glutamine + 2 ATP + H2O = carbamoyl phosphate + L-glutamate + 2 ADP + phosphate + 2 H(+) [RHEA:18633]
  hydrogencarbonate + NH4(+) + 2 ATP = carbamoyl phosphate + 2 ADP + phosphate + 2 H(+) [RHEA:18029]

Sub-pathway: L-arginine from L-ornithine and carbamoyl phosphate
Step 2 of 3: argininosuccinate synthase (EC 6.3.4.5). Genes: argG (FXV83_10885, A0A5S4YQ87)
  L-citrulline + L-aspartate + ATP = 2-(N(omega)-L-arginino)succinate + AMP + diphosphate + H(+) [RHEA:10932]
Step 3 of 3: argininosuccinate lyase (EC 4.3.2.1). Genes: argH (FXV83_05175, A0A5S4YT60)
  2-(N(omega)-L-arginino)succinate = fumarate + L-arginine [RHEA:24020]
